L-lysine biosynthesis via DAP pathway in Actinobacillus lignieresii

Class: Amino-acid biosynthesis. Proteins placed by automatic annotation (unreviewed entries).

Sub-pathway: (S)-tetrahydrodipicolinate from L-aspartate
Step 1 of 4: aspartate kinase (EC 2.7.2.4). Genes: lysC (NCTC4191_00661, A0A380TUT1)
  L-aspartate + ATP = 4-phospho-L-aspartate + ADP [RHEA:23776]
Step 1 of 4: aspartate kinase (EC 2.7.2.4); homoserine dehydrogenase (EC 1.1.1.3). Genes: thrA (NCTC4191_01124, A0A380TYG6)
  L-aspartate + ATP = 4-phospho-L-aspartate + ADP [RHEA:23776]
  L-homoserine + NADP(+) = L-aspartate 4-semialdehyde + NADPH + H(+) [RHEA:15761]
  L-homoserine + NAD(+) = L-aspartate 4-semialdehyde + NADH + H(+) [RHEA:15757]
Step 2 of 4: aspartate-semialdehyde dehydrogenase (EC 1.2.1.11). Genes: asd (NCTC4191_00018, A0A380TNP6)
  L-aspartate 4-semialdehyde + phosphate + NADP(+) = 4-phospho-L-aspartate + NADPH + H(+) [RHEA:24284]
Step 3 of 4: 4-hydroxy-tetrahydrodipicolinate synthase (EC 4.3.3.7). Genes: dapA (NCTC4191_00393, A0A380TTL5)
  L-aspartate 4-semialdehyde + pyruvate = (2S,4S)-4-hydroxy-2,3,4,5-tetrahydrodipicolinate + H2O + H(+) [RHEA:34171]
Step 4 of 4: 4-hydroxy-tetrahydrodipicolinate reductase (EC 1.17.1.8). Genes: dapB (NCTC4191_00688, A0A380TVT8)
  (S)-2,3,4,5-tetrahydrodipicolinate + NADP(+) + H2O = (2S,4S)-4-hydroxy-2,3,4,5-tetrahydrodipicolinate + NADPH + H(+) [RHEA:35331]
  (S)-2,3,4,5-tetrahydrodipicolinate + NAD(+) + H2O = (2S,4S)-4-hydroxy-2,3,4,5-tetrahydrodipicolinate + NADH + H(+) [RHEA:35323]

Sub-pathway: LL-2,6-diaminopimelate from (S)-tetrahydrodipicolinate (succinylase route)
Step 1 of 3: 2,3,4,5-tetrahydropyridine-2,6-dicarboxylate N-succinyltransferase (EC 2.3.1.117). Genes: dapD (NCTC4191_02074, A0A380U5V4)
  (S)-2,3,4,5-tetrahydrodipicolinate + succinyl-CoA + H2O = (S)-2-succinylamino-6-oxoheptanedioate + CoA [RHEA:17325]
Step 3 of 3: succinyl-diaminopimelate desuccinylase (EC 3.5.1.18). Genes: dapE (NCTC4191_02112, A0A380U459)
  N-succinyl-(2S,6S)-2,6-diaminopimelate + H2O = (2S,6S)-2,6-diaminopimelate + succinate [RHEA:22608]

Sub-pathway: DL-2,6-diaminopimelate from LL-2,6-diaminopimelate
Step 1 of 1: diaminopimelate epimerase (EC 5.1.1.7). Genes: dapF (NCTC4191_01691, A0A380U199)
  (2S,6S)-2,6-diaminopimelate = meso-2,6-diaminopimelate [RHEA:15393]

Sub-pathway: L-lysine from DL-2,6-diaminopimelate
Step 1 of 1: diaminopimelate decarboxylase (EC 4.1.1.20). Genes: lysA_1 (NCTC4191_01684, A0A380U2X8)
  meso-2,6-diaminopimelate + H(+) = L-lysine + CO2 [RHEA:15101]
